Gluconeogenesis in Bacillus mycoides

Class: Carbohydrate biosynthesis. Proteins placed by automatic annotation (unreviewed entries).

Member: triose-phosphate isomerase (EC 5.3.1.1). Genes: tpi (H9NKT3)
  D-glyceraldehyde 3-phosphate = dihydroxyacetone phosphate [RHEA:18585]
